A KEGG organism pathway
Organism: Chryseobacterium wangxinyae (Prokaryotes > Bacteria > Bacteroidota > Chryseobacterium)
Projected from a reference pathway through KEGG orthologs, so not all of it need apply to this organism.
Only part of this genome's gene assignments is listed here.

## Genes
* PGH12_13625: superoxide dismutase [K04564; EC 1.15.1.1]

Name of this pathway: Peroxisome - Chryseobacterium wangxinyae
KEGG pathway cwg04146
Class: Cellular Processes > Transport and catabolism
